8010 (GEMsforTrophicLevels): Omega-6 fatty acid metabolism
Organism: Esox lucius
59 reactions and 43 genes.

1. Linoleoyl Coenzyme A, Ferrocytochrome B5:Oxygen Oxidoreductase (6, 7 Cis-Dehydrogenating) (HMR_2368), EC 1.14.19.3
   H+ + linoleoyl-CoA + NADPH + O2 → gamma-linolenoyl-CoA + 2 H2O + NADP+  (cytosol)
   Genes: fads2

2. HMR_2371, EC 2.3.1.199
   gamma-linolenoyl-CoA + H+ + malonyl-CoA → 3-oxo-dihomo-gamma-linolenoyl-CoA + CO2 + CoA  (cytosol)
   Genes: elovl1b or ENSELUG00000001485 or elovl4a or elovl4b or elovl1a or ENSELUG00000017862 or ENSELUG00000018023 or elovl5 or ENSELUG00000019998 or ENSELUG00000028127 or LOC105006891
   Evidence: PMID 10970790

3. HMR 2374 (HMR_2374)
   3-oxo-dihomo-gamma-linolenoyl-CoA + H+ + NADPH → 3(S)-hydroxy-dihomo-gamma-linolenoyl-CoA + NADP+  (cytosol)

4. HMR 2376 (HMR_2376)
   3(S)-hydroxy-dihomo-gamma-linolenoyl-CoA → H2O + trans-2-cis,cis,cis-8,11,14-eicosatetraenoyl-CoA  (cytosol)

5. HMR_2378, EC 1.3.1.93
   H+ + NADPH + trans-2-cis,cis,cis-8,11,14-eicosatetraenoyl-CoA → dihomo-gamma-linolenoyl-CoA + NADP+  (cytosol)
   Genes: tecrb or ENSELUG00000018661 or tecra
   Evidence: PMID 10970790

6. HMR 2380 (HMR_2380), EC 1.14.19.-
   dihomo-gamma-linolenoyl-CoA + H+ + NADPH + O2 → arachidonyl-CoA + 2 H2O + NADP+  (cytosol)
   Genes: fads2

7. HMR_2383, EC 2.3.1.199
   arachidonyl-CoA + H+ + malonyl-CoA → 3-oxo-docosa-7,10,13,16-all-cis-tetraenoyl-CoA + CO2 + CoA  (cytosol)
   Genes: elovl1b or ENSELUG00000001485 or elovl4a or elovl4b or elovl1a or ENSELUG00000017862 or ENSELUG00000018023 or elovl5 or ENSELUG00000019998 or ENSELUG00000028127 or LOC105006891
   Evidence: PMID 10970790

8. HMR_2387, EC 1.1.1.330
   3-oxo-docosa-7,10,13,16-all-cis-tetraenoyl-CoA + H+ + NADPH → 3(S)-hydroxy-docosa-7,10,13,16-all-cis-tetraenoyl-CoA + NADP+  (cytosol)
   Genes: hsd17b12a or hsd17b12b
   Evidence: PMID 10970790

9. HMR_2389, EC 4.2.1.134
   3(S)-hydroxy-docosa-7,10,13,16-all-cis-tetraenoyl-CoA → (2E,7Z,10Z,13Z,16Z)-docosapentaenoyl-CoA + H2O  (cytosol)
   Genes: hacd3 or hacd2 or hacd1 or hacd4 or LOC105026498
   Evidence: PMID 10970790

10. HMR 2391 (HMR_2391)
   (2E,7Z,10Z,13Z,16Z)-docosapentaenoyl-CoA + H+ + NADPH → (7Z,10Z,13Z,16Z)-docosatetraenoyl-CoA + NADP+  (cytosol)

11. HMR 2393 (HMR_2393)
   (7Z,10Z,13Z,16Z)-docosatetraenoyl-CoA + H+ + NADPH + O2 → (4Z,7Z,10Z,13Z,16Z)-docosapentaenoyl-CoA + 2 H2O + NADP+  (cytosol)

12. Very-Long-Chain 3-Oxoacyl Coenzyme A Synthase (HMR_2395), EC 2.3.1.199
   (7Z,10Z,13Z,16Z)-docosatetraenoyl-CoA + H+ + malonyl-CoA → 3-oxo-tetracosa-9,12,15,18-all-cis-tetraenoyl-CoA + CO2 + CoA  (cytosol)
   Genes: elovl1b or ENSELUG00000001485 or elovl4a or elovl4b or elovl1a or ENSELUG00000017862 or ENSELUG00000018023 or elovl5 or ENSELUG00000019998 or ENSELUG00000028127 or LOC105006891

13. HMR_2397, EC 1.1.1.330
   3-oxo-tetracosa-9,12,15,18-all-cis-tetraenoyl-CoA + H+ + NADPH → 3(S)-hydroxy-tetracosa-12,15,18,21-all-cis-tetraenoyl-CoA + NADP+  (cytosol)
   Genes: hsd17b12a or hsd17b12b
   Evidence: PMID 10970790

14. HMR_2399, EC 4.2.1.134
   3(S)-hydroxy-tetracosa-12,15,18,21-all-cis-tetraenoyl-CoA → 2-trans-9,12,15,18-all-cis-tetracosapentaenoyl-CoA + H2O  (cytosol)
   Genes: hacd3 or hacd2 or hacd1 or hacd4 or LOC105026498
   Evidence: PMID 10970790

15. HMR_2401, EC 1.3.1.93
   2-trans-9,12,15,18-all-cis-tetracosapentaenoyl-CoA + H+ + NADPH → (9Z,12Z,15Z,18Z)-tetracosatetraenoyl-CoA + NADP+  (cytosol)
   Genes: tecrb or ENSELUG00000018661 or tecra
   Evidence: PMID 10970790

16. HMR 2403 (HMR_2403)
   (9Z,12Z,15Z,18Z)-tetracosatetraenoyl-CoA + H+ + NADPH + O2 → (6Z,9Z,12Z,15Z,18Z)-tetracosapentaenoyl-CoA + 2 H2O + NADP+  (cytosol)

17. HMR_2415, EC 2.3.1.199
   dihomo-gamma-linolenoyl-CoA + H+ + malonyl-CoA → 3-oxo-docosa-cis,cis,cis-10,13,16-trienoyl-CoA + CO2 + CoA  (cytosol)
   Genes: elovl1b or ENSELUG00000001485 or elovl4a or elovl4b or elovl1a or ENSELUG00000017862 or ENSELUG00000018023 or elovl5 or ENSELUG00000019998 or ENSELUG00000028127 or LOC105006891
   Evidence: PMID 10970790

18. HMR_2417, EC 1.1.1.330
   3-oxo-docosa-cis,cis,cis-10,13,16-trienoyl-CoA + H+ + NADPH → 3(S)-hydroxy-10,13,16-all-cis-docosatrienoyl-CoA + NADP+  (cytosol)
   Genes: hsd17b12a or hsd17b12b
   Evidence: PMID 10970790

19. HMR_2419, EC 4.2.1.134
   3(S)-hydroxy-10,13,16-all-cis-docosatrienoyl-CoA → H2O + trans,cis,cis,cis-2,10,13,16-docosatetraenoyl-CoA  (cytosol)
   Genes: hacd3 or hacd2 or hacd1 or hacd4 or LOC105026498
   Evidence: PMID 10970790

20. HMR_2421, EC 1.3.1.93
   H+ + NADPH + trans,cis,cis,cis-2,10,13,16-docosatetraenoyl-CoA → 10,13,16-docosatrienoyl-CoA + NADP+  (cytosol)
   Genes: tecrb or ENSELUG00000018661 or tecra
   Evidence: PMID 10970790

21. HMR_2408, EC 1.3.3.6
   (6Z,9Z,12Z,15Z,18Z)-tetracosapentaenoyl-CoA + O2 → H2O2 + trans-2-all-cis-6,9,12,15,18-tetracosahexaenoyl-CoA  (peroxisome)
   Genes: acox1 or acox3
   Evidence: PMID 11734209

22. HMR_2409, EC 4.2.1.17
   H2O + trans-2-all-cis-6,9,12,15,18-tetracosahexaenoyl-CoA → 3(S)-hydroxy-tetracosa-6,9,12,15,18-all-cis-pentaenoyl-CoA  (peroxisome)
   Genes: hadhab and eci2 and ehhadh and eci1
   Evidence: PMID 11734209

23. HMR_2410, EC 1.1.1.35, 1.1.1.211
   3(S)-hydroxy-tetracosa-6,9,12,15,18-all-cis-pentaenoyl-CoA + NAD+ → 3-oxo-all-cis-6,9,12,15,18-tetracosapentaenoyl-CoA + H+ + NADH  (peroxisome)
   Genes: acaa1 and ehhadh and hsd17b4
   Evidence: PMID 11734209

24. HMR_2411, EC 2.3.1.16
   3-oxo-all-cis-6,9,12,15,18-tetracosapentaenoyl-CoA + CoA → (4Z,7Z,10Z,13Z,16Z)-docosapentaenoyl-CoA + acetyl-CoA  (peroxisome)
   Genes: acaa1 and myo5b
   Evidence: PMID 11734209

25. HMR_3469, EC 2.3.1.16
   (4Z,7Z,10Z)-hexadecatrienoyl-CoA + acetyl-CoA ⇌ 3-oxo-(6Z,9Z,12Z)-octadecatrienoyl-CoA + CoA  (peroxisome)
   Genes: acaa1 and myo5b
   Evidence: PMID 10407780, 7775433

26. HMR_3468, EC 1.1.1.35, 1.1.1.211
   3(S)-hydroxy-(6Z,9Z,12Z)-octadecatrienoyl-CoA + NAD+ ⇌ 3-oxo-(6Z,9Z,12Z)-octadecatrienoyl-CoA + H+ + NADH  (peroxisome)
   Genes: acaa1 and ehhadh and hsd17b4
   Evidence: PMID 10407780, 7775433

27. HMR_2423, EC 2.3.1.199
   H+ + linoleoyl-CoA + malonyl-CoA → 3-oxoeicosa-cis,cis-11,14-dienoyl-CoA + CO2 + CoA  (cytosol)
   Genes: elovl1b or ENSELUG00000001485 or elovl4a or elovl4b or elovl1a or ENSELUG00000017862 or ENSELUG00000018023 or elovl5 or ENSELUG00000019998 or ENSELUG00000028127 or LOC105006891
   Evidence: PMID 10970790

28. HMR_2426, EC 1.1.1.330
   3-oxoeicosa-cis,cis-11,14-dienoyl-CoA + H+ + NADPH → (3S)-hydroxy-eicosa-cis,cis-11,14-dienoyl-CoA + NADP+  (cytosol)
   Genes: hsd17b12a or hsd17b12b
   Evidence: PMID 10970790

29. HMR_2428, EC 4.2.1.134
   (3S)-hydroxy-eicosa-cis,cis-11,14-dienoyl-CoA → H2O + trans,cis,cis-2,11,14-eicosatrienoyl-CoA  (cytosol)
   Genes: hacd3 or hacd2 or hacd1 or hacd4 or LOC105026498
   Evidence: PMID 10970790

30. HMR_2430, EC 1.3.1.93
   H+ + NADPH + trans,cis,cis-2,11,14-eicosatrienoyl-CoA → (11Z,14Z)-eicosadienoyl-CoA + NADP+  (cytosol)
   Genes: tecrb or ENSELUG00000018661 or tecra
   Evidence: PMID 10970790

31. Very-Long-Chain 3-Oxoacyl Coenzyme A Synthase (HMR_2433), EC 2.3.1.199
   (11Z,14Z)-eicosadienoyl-CoA + H+ + malonyl-CoA → 3-oxodocasa-cis,cis-13,16-dienoyl-CoA + CO2 + CoA  (cytosol)
   Genes: elovl1b or ENSELUG00000001485 or elovl4a or elovl4b or elovl1a or ENSELUG00000017862 or ENSELUG00000018023 or elovl5 or ENSELUG00000019998 or ENSELUG00000028127 or LOC105006891
   Evidence: PMID 10970790

32. Very-Long-Chain 3-Oxoacyl Coenzyme A Reductase (HMR_2434), EC 1.1.1.330
   3-oxodocasa-cis,cis-13,16-dienoyl-CoA + H+ + NADPH → (3S)-hydroxy-docasa-cis,cis-13,16-dienoyl-CoA + NADP+  (cytosol)
   Genes: hsd17b12a or hsd17b12b
   Evidence: PMID 10970790

33. Very-Long-Chain (3R)-3-Hydroxyacyl Coenzyme A Dehydratase (HMR_2435), EC 4.2.1.134
   (3S)-hydroxy-docasa-cis,cis-13,16-dienoyl-CoA → H2O + trans,cis,cis-2,13,16-docasatrienoyl-CoA  (cytosol)
   Genes: hacd3 or hacd2 or hacd1 or hacd4 or LOC105026498
   Evidence: PMID 10970790

34. Very-Long-Chain Enoyl Coenzyme A Reductase (HMR_2436), EC 1.3.1.93
   H+ + NADPH + trans,cis,cis-2,13,16-docasatrienoyl-CoA → (13Z,16Z)-docosadienoyl-CoA + NADP+  (cytosol)
   Genes: tecrb or ENSELUG00000018661 or tecra
   Evidence: PMID 10970790

35. HMR_3444, EC 1.3.8.7, 1.3.8.8, 1.3.8.9, 1.3.99.-
   arachidonyl-CoA + FAD → 2-trans-cis,cis,cis,cis-4,8,11,14-eicosapentaenoyl-CoA + FADH2  (mitochondria)
   Genes: acadl or acadvl or acadm or acad9
   Evidence: PMID 10407780, 7775433

36. HMR_3445, EC 5.3.3.8
   2-trans-cis,cis,cis,cis-4,8,11,14-eicosapentaenoyl-CoA → trans-3-cis-5,8,11,14-eicosapentaenoyl-CoA  (mitochondria)
   Genes: eci2 or eci1
   Evidence: PMID 7775433, 10407780

37. 2, 4-Dienoyl Coenzyme A Reductase (NADPH) (HMR_3446), EC 1.3.1.34
   2-trans-cis,cis,cis,cis-4,8,11,14-eicosapentaenoyl-CoA + H+ + NADPH → NADP+ + trans-3-cis-8,11,14-eicosatetraenoyl-CoA  (mitochondria)
   Genes: decr1 or decr2
   Evidence: PMID 10407780, 7775433

38. Dodecenoyl Coenzyme A Isomerase (HMR_3447), EC 5.3.3.8, 5.3.3.-
   trans-3-cis-8,11,14-eicosatetraenoyl-CoA → trans-2-cis,cis,cis-8,11,14-eicosatetraenoyl-CoA  (mitochondria)
   Genes: eci2 or eci1 or ech1
   Evidence: PMID 10407780, 7775433

39. Enoyl Coenzyme A Hydratase (HMR_3449), EC 4.2.1.17
   H2O + trans-2-cis,cis,cis-8,11,14-eicosatetraenoyl-CoA → 3(S)-hydroxy-dihomo-gamma-linolenoyl-CoA  (mitochondria)
   Genes: hadhab and echs1 and ehhadh
   Evidence: PMID 7775433, 10407780, 10970790

40. 3-Hydroxyacyl Coenzyme A Dehydrogenase (HMR_3450), EC 1.1.1.35, 1.1.1.211
   3(S)-hydroxy-dihomo-gamma-linolenoyl-CoA + NAD+ → 3-oxo-dihomo-gamma-linolenoyl-CoA + H+ + NADH  (mitochondria)
   Genes: hadhab and hadh and hsd17b10
   Evidence: PMID 7775433, 10407780, 10970790

41. Medium-Chain Acyl Coenzyme A Dehydrogenase (HMR_3448), EC 1.3.8.7, 1.3.8.8, 1.3.8.9, 1.3.99.-
   dihomo-gamma-linolenoyl-CoA + FAD → FADH2 + trans-2-cis,cis,cis-8,11,14-eicosatetraenoyl-CoA  (mitochondria)
   Genes: acadl or acadvl or acadm or acad9

42. Medium-Chain Acyl Coenzyme A Dehydrogenase (HMR_3452), EC 1.3.8.7, 1.3.8.8, 1.3.8.9, 1.3.99.-
   FAD + gamma-linolenoyl-CoA → (2E,6Z,9Z,12Z)-octadecatetraenoyl-CoA + FADH2  (mitochondria)
   Genes: acadl or acadvl or acadm or acad9
   Evidence: PMID 10407780, 7775433

43. Enoyl Coenzyme A Hydratase (HMR_3453), EC 4.2.1.17
   (2E,6Z,9Z,12Z)-octadecatetraenoyl-CoA + H2O → 3(S)-hydroxy-(6Z,9Z,12Z)-octadecatrienoyl-CoA  (mitochondria)
   Genes: hadhab and echs1 and ehhadh
   Evidence: PMID 10407780, 7775433

44. 3-Hydroxyacyl Coenzyme A Dehydrogenase (HMR_3454), EC 1.1.1.35, 1.1.1.211
   3(S)-hydroxy-(6Z,9Z,12Z)-octadecatrienoyl-CoA + NAD+ ⇌ 3-oxo-(6Z,9Z,12Z)-octadecatrienoyl-CoA + H+ + NADH  (mitochondria)
   Genes: hadhab and hadh and hsd17b10
   Evidence: PMID 10407780, 7775433

45. Acetyl Coenzyme A C-Acyltransferase (HMR_3455), EC 2.3.1.16, 1.1.1.211
   (4Z,7Z,10Z)-hexadecatrienoyl-CoA + acetyl-CoA ⇌ 3-oxo-(6Z,9Z,12Z)-octadecatrienoyl-CoA + CoA  (mitochondria)
   Genes: hadhab and hadhb and acaa2
   Evidence: PMID 10407780, 7775433

46. Medium-Chain Acyl Coenzyme A Dehydrogenase (HMR_3456), EC 1.3.8.7, 1.3.8.8, 1.3.8.9, 1.3.99.-
   (4Z,7Z,10Z)-hexadecatrienoyl-CoA + O2 → (2E,4Z,7Z,10Z)-hexadecatetraenoyl-CoA + H2O2  (mitochondria)
   Genes: acadl or acadvl or acadm or acad9
   Evidence: PMID 10407780, 7775433

47. 2, 4-Dienoyl Coenzyme A Reductase (NADPH) (HMR_3457), EC 1.3.1.34
   (2E,4Z,7Z,10Z)-hexadecatetraenoyl-CoA + H+ + NADPH ⇌ (3Z,7Z,10Z)-hexadecatrienoyl-CoA + NADP+  (mitochondria)
   Genes: decr1 or decr2
   Evidence: PMID 10407780, 7775433

48. HMR_3458, EC 5.3.3.8
   (3Z,7Z,10Z)-hexadecatrienoyl-CoA → trans,cis,cis-2,7,10-hexadecatrienoyl-CoA  (mitochondria)
   Genes: eci2 or eci1
   Evidence: PMID 10407780, 7775433

49. HMR_3459, EC 1.3.3.6
   arachidonyl-CoA + O2 → 2-trans-cis,cis,cis,cis-4,8,11,14-eicosapentaenoyl-CoA + H2O2  (peroxisome)
   Genes: acox1 or acox3
   Evidence: PMID 10407780, 7775433

50. HMR_3460, EC 5.3.3.8
   2-trans-cis,cis,cis,cis-4,8,11,14-eicosapentaenoyl-CoA → trans-3-cis-5,8,11,14-eicosapentaenoyl-CoA  (peroxisome)
   Genes: hadhab and eci2 and ehhadh and eci1
   Evidence: PMID 7775433, 10407780

51. HMR_3461, EC 1.3.1.34
   2-trans-cis,cis,cis,cis-4,8,11,14-eicosapentaenoyl-CoA + H+ + NADPH → NADP+ + trans-3-cis-8,11,14-eicosatetraenoyl-CoA  (peroxisome)
   Genes: decr1 or decr2
   Evidence: PMID 10407780, 7775433

52. HMR_3462, EC 5.3.3.8
   trans-3-cis-8,11,14-eicosatetraenoyl-CoA → trans-2-cis,cis,cis-8,11,14-eicosatetraenoyl-CoA  (peroxisome)
   Genes: hadhab and eci2 and ehhadh and eci1
   Evidence: PMID 10407780, 7775433

53. HMR_3463, EC 4.2.1.17
   H2O + trans-2-cis,cis,cis-8,11,14-eicosatetraenoyl-CoA → 3(S)-hydroxy-dihomo-gamma-linolenoyl-CoA  (peroxisome)
   Genes: hadhab and eci2 and ehhadh and eci1
   Evidence: PMID 7775433, 10407780, 10970790

54. HMR_3464, EC 1.1.1.35, 1.1.1.211
   3(S)-hydroxy-dihomo-gamma-linolenoyl-CoA + NAD+ → 3-oxo-dihomo-gamma-linolenoyl-CoA + H+ + NADH  (peroxisome)
   Genes: acaa1 and ehhadh and hsd17b4
   Evidence: PMID 7775433, 10407780, 10970790

55. HMR_3466, EC 1.3.3.6
   gamma-linolenoyl-CoA + O2 → (2E,6Z,9Z,12Z)-octadecatetraenoyl-CoA + H2O2  (peroxisome)
   Genes: acox1 or acox3
   Evidence: PMID 10407780, 7775433

56. HMR_3467, EC 4.2.1.17
   (2E,6Z,9Z,12Z)-octadecatetraenoyl-CoA + H2O → 3(S)-hydroxy-(6Z,9Z,12Z)-octadecatrienoyl-CoA  (peroxisome)
   Genes: hadhab and eci2 and ehhadh and eci1
   Evidence: PMID 10407780, 7775433

57. HMR_3470, EC 1.3.3.6
   (4Z,7Z,10Z)-hexadecatrienoyl-CoA + O2 → (2E,4Z,7Z,10Z)-hexadecatetraenoyl-CoA + H2O2  (peroxisome)
   Genes: acox1 or acox3
   Evidence: PMID 10407780, 7775433

58. HMR_3471, EC 1.3.1.34
   (2E,4Z,7Z,10Z)-hexadecatetraenoyl-CoA + H+ + NADPH ⇌ (3Z,7Z,10Z)-hexadecatrienoyl-CoA + NADP+  (peroxisome)
   Genes: decr1 or decr2
   Evidence: PMID 10407780, 7775433

59. HMR_3472, EC 5.3.3.8
   (3Z,7Z,10Z)-hexadecatrienoyl-CoA → trans,cis,cis-2,7,10-hexadecatrienoyl-CoA  (peroxisome)
   Genes: hadhab and eci2 and ehhadh and eci1
   Evidence: PMID 10407780, 7775433